MapMan bin: Cell wall organisation > pectin > rhamnogalacturonan II > biosynthesis > glycosyl transferase (SIA)
Species: Beta vulgaris subsp. vulgaris
Database: MapMan bin assignment (MapMan store resource 534)
Identifier: 21.3.3.1.3
Parent bin: Cell wall organisation > pectin > rhamnogalacturonan II > biosynthesis

Genes assigned to this bin (2):
- bv5_113090_feaz
- bv6_151900_jwoh
